cAMP-dependent protein kinase catalytic subunit alpha (Prkaca, UniProt Q9JID0)

Organism: Mus musculus
EC: 2.7.11.11

Regulation
cAMP activates (+) cAMP-dependent protein kinase catalytic subunit alpha
cAMP-dependent protein kinase catalytic subunit alpha activates (+) [Cyclic AMP-dependent transcription factor ATF-4:Phosphate]

Function
Phosphorylates a large number of substrates in the cytoplasm and the nucleus. Regulates the abundance of compartmentalized pools of its regulatory subunits through phosphorylation of PJA2 which binds and ubiquitinates these subunits, leading to their subsequent proteolysis. Phosphorylates CDC25B, ABL1, NFKB1, CLDN3, PSMC5/RPT6, PJA2, RYR2, RORA and VASP. RORA is activated by phosphorylation. Required for glucose-mediated adipogenic differentiation increase and osteogenic differentiation inhibition from osteoblasts. Involved in the regulation of platelets in response to thrombin and collagen; maintains circulating platelets in a resting state by phosphorylating proteins in numerous platelet inhibitory pathways when in complex with NF-kappa-B (NFKB1 and NFKB2) and I-kappa-B-alpha (NFKBIA), but thrombin and collagen disrupt these complexes and free active PRKACA stimulates platelets and leads to platelet aggregation by phosphorylating VASP. Prevents the antiproliferative and anti-invasive effects of alpha-difluoromethylornithine in breast cancer cells when activated. RYR2 channel activity is potentiated by phosphorylation in presence of luminal Ca(2+), leading to reduced amplitude and increased frequency of store overload-induced Ca(2+) release (SOICR) characterized by an increased rate of Ca(2+) release and propagation velocity of spontaneous Ca(2+) waves, despite reduced wave amplitude and resting cytosolic Ca(2+). PSMC5/RPT6 activation by phosphorylation stimulates proteasome. Negatively regulates tight junctions (TJs) in ovarian cancer cells via CLDN3 phosphorylation. NFKB1 phosphorylation promotes NF-kappa-B p50-p50 DNA binding. Involved in embryonic development by down-regulating the Hedgehog (Hh) signaling pathway that determines embryo pattern formation and morphogenesis. Prevents meiosis resumption in prophase-arrested oocytes via CDC25B inactivation by phosphorylation. May also regulate rapid eye movement (REM) sleep in the pedunculopontine tegmental (PPT). Phosphorylates APOBEC3G and AICDA. Phosphorylates HSF1; this phosphorylation promotes HSF1 nuclear localization and transcriptional activity upon heat shock (By similarity). Isoform 2 phosphorylates and activates ABL1 in sperm flagellum to promote spermatozoa capacitation (By similarity).